Organism: Ziziphus jujuba
Source: PlantRegMap
Method: promoter scan with the factor's binding motif, no further support

Genes with the motif in their promoter (231):
LOC107403380, LOC107403691, LOC107403883, LOC107403926, LOC107403984, LOC107404290, LOC107404337, LOC107404446, LOC107404573, LOC107404596, LOC107404865, LOC107404994, LOC107405139, LOC107405429, LOC107405617, LOC107405671, LOC107405681, LOC107405764, LOC107405823, LOC107405965, LOC107406076, LOC107406203, LOC107406330, LOC107406753, LOC107406767,
LOC107407902, LOC107407955, LOC107408114, LOC107408265, LOC107408271, LOC107408385, LOC107408639, LOC107408795, LOC107408829, LOC107408830, LOC107408853, LOC107408872, LOC107408892, LOC107409074, LOC107409079, LOC107409124, LOC107409198, LOC107409266, LOC107409337, LOC107409362, LOC107409493, LOC107409904, LOC107409951, LOC107409989, LOC107410017,
LOC107410050, LOC107410169, LOC107410483, LOC107410636, LOC107410864, LOC107411088, LOC107411161, LOC107411170, LOC107411295, LOC107411379, LOC107411856, LOC107412367, LOC107412395, LOC107412418, LOC107412434, LOC107412555, LOC107412638, LOC107412874, LOC107412974, LOC107413125, LOC107413442, LOC107413525, LOC107413927, LOC107414067, LOC107414072,
LOC107414112, LOC107414123, LOC107414253, LOC107414465, LOC107414787, LOC107415072, LOC107415103, LOC107415145, LOC107415348, LOC107415432, LOC107415832, LOC107415856, LOC107416138, LOC107416325, LOC107416663, LOC107416707, LOC107416854, LOC107416987, LOC107417398, LOC107417822, LOC107417868, LOC107417950, LOC107418070, LOC107418085, LOC107418136,
LOC107418617, LOC107418782, LOC107418882, LOC107419062, LOC107419237, LOC107419396, LOC107419512, LOC107419578, LOC107419695, LOC107419718, LOC107419731, LOC107419755, LOC107419766, LOC107420123, LOC107420124, LOC107420490, LOC107420618, LOC107420690, LOC107421143, LOC107421256, LOC107421322, LOC107421330, LOC107421336, LOC107421356, LOC107421467,
LOC107421487, LOC107421738, LOC107422174, LOC107422455, LOC107422467, LOC107422588, LOC107422643, LOC107422684, LOC107422857, LOC107423264, LOC107423418, LOC107423433, LOC107423722, LOC107423724, LOC107423780, LOC107423803, LOC107423890, LOC107424070, LOC107424159, LOC107424264, LOC107424407, LOC107424474, LOC107424475, LOC107424498, LOC107424699,
LOC107424844, LOC107424903, LOC107424965, LOC107425111, LOC107425127, LOC107425130, LOC107425227, LOC107425384, LOC107425566, LOC107425609, LOC107425695, LOC107425980, LOC107426080, LOC107426194, LOC107426236, LOC107426285, LOC107426320, LOC107426415, LOC107426440, LOC107426763, LOC107426914, LOC107426975, LOC107427323, LOC107427350, LOC107427357,
LOC107427970, LOC107428002, LOC107428004, LOC107428303, LOC107428610, LOC107428710, LOC107429094, LOC107429202, LOC107429868, LOC107429902, LOC107430160, LOC107430310, LOC107430478, LOC107430851, LOC107430991, LOC107430994, LOC107431378, LOC107431401, LOC107431565, LOC107431603, LOC107431617, LOC107431764, LOC107431789, LOC107431894, LOC107432079,
LOC107432133, LOC107432159, LOC107432250, LOC107432259, LOC107432593, LOC107433129, LOC107433239, LOC107433247, LOC107433327, LOC107433596, LOC107433734, LOC107433874, LOC107433976, LOC107434203, LOC107434212, LOC107434323, LOC107434384, LOC107434471, LOC107434618, LOC107434669, LOC107434891, LOC107435049, LOC107435189, LOC107435395, LOC107435708,
LOC107435894, LOC107435943, LOC107435972, TRNAA-CGC, TRNAL-UAG, TRNAR-CCU

Regulon: LOC107412017 targets
Product: auxin response factor 3
